EMBL GEMs Mesoflavibacter zeaxanthinifaciens S86: Transport, Outer Membrane
Organism: Mesoflavibacter zeaxanthinifaciens S86
13 reactions and 5 genes.
The model file names no subsystems; reactions are grouped by the subsystem or pathway that their identifiers have in BiGG, VMH, KEGG or MetaCyc, so a group may be only a fragment of its pathway.

reaction | equation | compartment | EC | gene rule | PMID
3_4DHBZt2: 3,4DHBZt2 | 3,4-Dihydroxybenzoate [extracellular space] <-> 3,4-Dihydroxybenzoate [periplasm] | several | - | WP_010516741.1 | -
3MBtex: 3-methylbutanoic acid transport via diffusion (extracellular to periplasm) | 3-Methylbutanoic acid [extracellular space] <-> 3-Methylbutanoic acid [periplasm] | several | - | WP_010519034.1 or WP_010519564.1 | -
3OXOADPt_ex: 3OXOADPt LPAREN ex RPAREN | 3-Oxoadipate [extracellular space] <-> 3-Oxoadipate [periplasm] | several | - | - | -
ASO4tex: Arsenate transporter (extracellular to periplasm) | Arsenate [extracellular space] <-> Arsenate [periplasm] | several | - | WP_010519034.1 or WP_010519564.1 | -
CHOLS_ex: CHOLS LPAREN ex RPAREN | Choline sulfate [extracellular space] <-> Choline sulfate [periplasm] | several | - | WP_010518875.1 | -
FEENTERtonex: Fe-enterobactin transport via ton system (extracellular) | Fe-enterobactin [extracellular space] + H+ [periplasm] -> H+ [cytosol] + Fe-enterobactin [periplasm] | several | - | - | -
GUAtex: Guanine transport via diffusion (extracellular to periplasm) | Guanine [extracellular space] <-> Guanine [periplasm] | several | - | WP_010519034.1 or WP_010519564.1 | -
HPAtex: 4-hydroxyphenylacetate transport via diffusion (extracellular to periplasm) | 4-Hydroxyphenylacetate [extracellular space] <-> 4-Hydroxyphenylacetate [periplasm] | several | - | WP_010519425.1 | -
IBTtex: Isobutyrate transport via diffusion (extracellular to periplasm) | Isobutyrate [extracellular space] <-> Isobutyrate [periplasm] | several | - | WP_010519034.1 or WP_010519564.1 | -
K2L4Atex: KDO(2)-lipid IV A transport via vector (periplasm to extracellular) | KDO(2)-lipid IV(A) [periplasm] -> KDO(2)-lipid IV(A) [extracellular space] | several | - | - | -
PHEMEtiex: Protoheme transport irreversible out via diffusion (periplasm to extracellular) | Protoheme [periplasm] -> Protoheme [extracellular space] | several | - | - | -
SALCHS4FEtonex: Salmochelin S4 Fe III transport via ton system extracellular | H+ [periplasm] + Salmochelin-S4-Fe-III [extracellular space] -> H+ [cytosol] + Salmochelin-S4-Fe-III [periplasm] | several | - | - | -
TOLtex: Toluene  outer membrane porin transport | Toluene [extracellular space] <-> Toluene [periplasm] | several | - | WP_010519034.1 or WP_010519564.1 | -

Genes: WP_010516741.1, WP_010519034.1, WP_010519564.1, WP_010518875.1, WP_010519425.1